Organism: Kitasatospora cheerisanensis KCTC 2395. Proteins placed by automatic annotation (unreviewed entries).

Other members. Genes: KCH_53460 (A0A066YN20)

Pathway: phospholipid metabolism (lipid metabolism) in Kitasatospora cheerisanensis KCTC 2395.
